umbelliferone biosynthesis

Organism: Marchantia polymorpha
Source: MpolymorphaCyc enzyme list, placed on PMN pathways by enzyme name (computationally predicted pathway/genome database)

Reaction steps:
1. 4-coumarate + coenzyme A + ATP => (E)-4-coumaroyl-CoA + AMP + diphosphate (EC 6.2.1.12; 4-COUMARATE--COA-LIGASE-RXN)
   enzyme: 4-coumarate--CoA ligase, encoded by Mapoly0136s0004, Mapoly0197s0014
2. (E)-4-coumaroyl-CoA + 2-oxoglutarate + dioxygen => 2,4-dihydroxycinnamoyl-CoA + succinate + CO2 (EC 1.14.11; RXN-12963)
   enzyme: 4-coumaroyl 2-hydroxylase, encoded by Mapoly0037s0087, Mapoly0052s0083
3. 2,4-dihydroxycinnamoyl-CoA => umbelliferone + coenzyme A (RXN-12965; spontaneous)

Genes (4): Mapoly0136s0004, Mapoly0197s0014, Mapoly0037s0087, Mapoly0052s0083

Identifier: PWY-6982
Pathway class: Coumarins Biosynthesis
Linked pathways: 4-coumarate -> phenylpropanoid biosynthesis, initial reactions
Evidence in the reference record: computational

Summary (from the reference record of this pathway):
Umbelliferone is a coumarin found in all higher plants and an important intermediate in the synthesis of more complex derivatives, such as poly-hydroxylated/methoxylated/prenylated coumarins, furanocoumarins and pyranocoumarins. Early tracer experiments performed with Anthoxanthum nitens (vanilla grass) and Melilotus officinalis [PMID 13805037] and with Lavandula angustifolia (lavender) [PMID 13873722] showed that cinnamate is incorporated into coumarin and 7-hydroxycoumarins and that para-hydroxylation was a prerequisite for ortho-hydroxylation. These observations lead to proposing that umbelliferone is formed after the ortho-hydroxylation of 4-coumarate that leads to synthesis of 2,4-dihydroxycinnamate, and that the latter is subsequently transformed into umbelliferone by the spontaneous closure of the lactone ring, which occurs under acidic or neutral conditions (reviewed in ). 4-coumaroyl 2'-hydroxylase, a 2-oxoglutarate-dependent dioxygenase enzyme that catalyzes this hydroxylation, was identified much later from the common rue, Ruta graveolens [PMID 22168819]. The purified enzyme could not accept 4-coumarate, but catalyzed the hydroxylation of the activated form 4-coumaroyl-CoA, producing 2,4-dihydroxycinnamate which undergoes spontaneous lactonization to form umbelliferone. The same enzyme can also hydroxylate 6'-hydroxyferuloyl-CoA, forming 6'-hydroxyferuloyl-CoA that lactonizes spontaneously to form scopoletin [PMID 22168819] (see scopoletin biosynthesis). and
